# D-Amino acid metabolism - Algoriphagus halophilus
KEGG pathway ahap00470
Organism: Algoriphagus halophilus (Prokaryotes > Bacteria > Bacteroidota > Algoriphagus)
Projected from a reference pathway through KEGG orthologs, so not all of it need apply to this organism.
Only part of this genome's gene assignments is listed here.
Class: Metabolism > Metabolism of other amino acids

Reactions
  L-Alanine <=> D-Alanine (R00401, EC 5.1.1.1). Catalysed by alanine racemase: alr (V8V91_15070), alr (V8V91_16390), alr (V8V91_16885).
  LL-2,6-Diaminoheptanedioate <=> meso-2,6-Diaminoheptanedioate (R02735, EC 5.1.1.7). Catalysed by diaminopimelate epimerase: V8V91_16105.
